Polyamine metabolism > putrescine biosynthesis
Setaria viridis, MapMan bin assignment (PLAZA 5.0)

Identifier: 8.1
Parent bin: Polyamine metabolism
Child terms with annotated genes: Polyamine metabolism > putrescine biosynthesis > plastidial/nuclear pathway (5); Polyamine metabolism > putrescine biosynthesis > cytosolic pathway (2)

Polyamine metabolism > putrescine biosynthesis > plastidial/nuclear pathway (5):
- LOC117852608 (arginine decarboxylase 1)
- Sevir.1G184732
- LOC117863856 (agmatine deiminase)
- LOC117837853 (arginine decarboxylase 2)
- LOC117852825 (N-carbamoylputrescine amidase)

Polyamine metabolism > putrescine biosynthesis > cytosolic pathway (2):
- LOC117845657 (ornithine decarboxylase 1B, chloroplastic)
- LOC117843880 (ornithine decarboxylase)
